L-histidine biosynthesis in Bernardetia litoralis DSM 6794

Class: Amino-acid biosynthesis. Proteins placed by automatic annotation (unreviewed entries).

Sub-pathway: L-histidine from 5-phospho-alpha-D-ribose 1-diphosphate
Step 1 of 9: ATP phosphoribosyltransferase (EC 2.4.2.17). Genes: hisG (Fleli_2774, I4AME2)
  1-(5-phospho-beta-D-ribosyl)-ATP + diphosphate = 5-phospho-alpha-D-ribose 1-diphosphate + ATP [RHEA:18473]
Step 3 of 9: phosphoribosyl-AMP cyclohydrolase (EC 3.5.4.19); phosphoribosyl-ATP diphosphatase (EC 3.6.1.31). Genes: hisI (Fleli_3725, I4AQ02)
  1-(5-phospho-beta-D-ribosyl)-5'-AMP + H2O = 1-(5-phospho-beta-D-ribosyl)-5-[(5-phospho-beta-D-ribosylamino)methylideneamino]imidazole-4-carboxamide [RHEA:20049]
  1-(5-phospho-beta-D-ribosyl)-ATP + H2O = 1-(5-phospho-beta-D-ribosyl)-5'-AMP + diphosphate + H(+) [RHEA:22828]
Step 4 of 9: 1-(5-phosphoribosyl)-5-[(5-phosphoribosylamino)methylideneamino]imidazole-4-carboxamide isomerase (EC 5.3.1.16). Genes: hisA (Fleli_3508, I4APE3)
  1-(5-phospho-beta-D-ribosyl)-5-[(5-phospho-beta-D-ribosylamino)methylideneamino]imidazole-4-carboxamide = 5-[(5-phospho-1-deoxy-D-ribulos-1-ylimino)methylamino]-1-(5-phospho-beta-D-ribosyl)imidazole-4-carboxamide [RHEA:15469]
Step 5 of 9: imidazole glycerol-phosphate synthase (EC 4.3.2.10). Genes: hisF (Fleli_3507, I4APE2)
  5-[(5-phospho-1-deoxy-D-ribulos-1-ylimino)methylamino]-1-(5-phospho-beta-D-ribosyl)imidazole-4-carboxamide + L-glutamine = D-erythro-1-(imidazol-4-yl)glycerol 3-phosphate + 5-amino-1-(5-phospho-beta-D-ribosyl)imidazole-4-carboxamide + L-glutamate + H(+) [RHEA:24793]
Step 5 of 9: imidazole glycerol-phosphate synthase (EC 4.3.2.10); glutaminase (EC 3.5.1.2). Genes: hisH (Fleli_3866, I4AQD6)
  5-[(5-phospho-1-deoxy-D-ribulos-1-ylimino)methylamino]-1-(5-phospho-beta-D-ribosyl)imidazole-4-carboxamide + L-glutamine = D-erythro-1-(imidazol-4-yl)glycerol 3-phosphate + 5-amino-1-(5-phospho-beta-D-ribosyl)imidazole-4-carboxamide + L-glutamate + H(+) [RHEA:24793]
  L-glutamine + H2O = L-glutamate + NH4(+) [RHEA:15889]
Step 6 of 9: imidazoleglycerol-phosphate dehydratase (EC 4.2.1.19); histidinol-phosphatase (EC 3.1.3.15). Genes: hisB (Fleli_3215, I4ANL2)
  D-erythro-1-(imidazol-4-yl)glycerol 3-phosphate = 3-(imidazol-4-yl)-2-oxopropyl phosphate + H2O [RHEA:11040]
  L-histidinol phosphate + H2O = L-histidinol + phosphate [RHEA:14465]
Step 7 of 9: histidinol-phosphate transaminase (EC 2.6.1.9). Genes: hisC (Fleli_3882, I4AQF2)
  L-histidinol phosphate + 2-oxoglutarate = 3-(imidazol-4-yl)-2-oxopropyl phosphate + L-glutamate [RHEA:23744]
Step 9 of 9: histidinol dehydrogenase (EC 1.1.1.23). Genes: hisD (Fleli_3653, I4APT3)
  L-histidinol + 2 NAD(+) + H2O = L-histidine + 2 NADH + 3 H(+) [RHEA:20641]
